Ether lipid metabolism in Muribaculaceae bacterium sp7 (metagenomic species pangenome msp_0608)
Subsystem of Gut microbiome atlas model msp_0608, a genome-scale metabolic model of Muribaculaceae bacterium sp7 (metagenomic species pangenome msp_0608). It holds 3 reactions.
The model file names no subsystems; reactions are grouped by the subsystem or pathway that their identifiers have in BiGG, VMH, KEGG or MetaCyc, so a group may be only a fragment of its pathway.

- Acyl-CoA + 1-Alkyl-sn-glycero-3-phosphate => CoA + 2-Acyl-1-alkyl-sn-glycero-3-phosphate in the cytosol. Acetyl-CoA:1-alkyl-sn-glycero-3-phosphate 2-O-acetyltransferase (EC 2.3.1.51), no gene assigned.
- H2O + Plasmenylethanolamine => Carboxylic acid + H+ + 1-Alkenylglycerophosphoethanolamine in the cytosol. Plasmenylethanolamine 2-acylhydrolase (EC 3.1.1.4), no gene assigned.
- H2O + 1-Radyl-2-acyl-sn-glycero-3-phosphocholine => Carboxylic acid + H+ + 1-Alkyl-sn-glycero-3-phosphocholine in the cytosol. Plasmanylcholine 2-acylhydrolase (EC 3.1.1.4), no gene assigned.